A KEGG organism pathway
Organism: Ereboglobus luteus (Prokaryotes > Bacteria > Verrucomicrobiota > Ereboglobus)
The steps and any description are KEGG's general ones. This genome's genes are matched to them by orthology.

Reaction sequence 1
1) D-Fructose 6-phosphate => D-Glucosamine 6-phosphate. L-Glutamine + D-Fructose 6-phosphate <=> L-Glutamate + D-Glucosamine 6-phosphate (R00768, EC 2.6.1.16). Catalysed by glutamine---fructose-6-phosphate transaminase (isomerizing): glmS (CKA38_11620).
2) D-Glucosamine 6-phosphate <=> alpha-D-Glucosamine 1-phosphate. alpha-D-Glucosamine 1-phosphate <=> D-Glucosamine 6-phosphate (R02060, EC 5.4.2.10). Catalysed by phosphoglucosamine mutase: glmM (CKA38_12105).
3) alpha-D-Glucosamine 1-phosphate => N-Acetyl-alpha-D-glucosamine 1-phosphate. Acetyl-CoA + alpha-D-Glucosamine 1-phosphate <=> CoA + N-Acetyl-alpha-D-glucosamine 1-phosphate (R05332, EC 2.3.1.157). Catalysed by glucosamine-1-phosphate N-acetyltransferase: CKA38_07455.
4) N-Acetyl-alpha-D-glucosamine 1-phosphate => UDP-N-acetyl-alpha-D-glucosamine. UTP + N-Acetyl-alpha-D-glucosamine 1-phosphate <=> Diphosphate + UDP-N-acetyl-alpha-D-glucosamine (R00416, EC 2.7.7.23). Catalysed by UDP-N-acetylglucosamine/UDP-N-acetylgalactosamine diphosphorylase: CKA38_04785.

Reaction sequence 2
1) UDP-glucose => UDP-glucuronate. UDP-glucose + H2O + 2 NAD+ <=> UDP-glucuronate + 2 NADH + 2 H+ (R00286, EC 1.1.1.22). Catalysed by UDPglucose 6-dehydrogenase: CKA38_13880.
2) UDP-glucuronate <=> UDP-D-galacturonate (R01385, EC 5.1.3.6). Catalysed by UDP-glucuronate 4-epimerase: CKA38_07225.

Reaction sequence 3 (genes listed for only part of it)
1) alpha-D-Glucose => alpha-D-Glucose 6-phosphate. Polyphosphate + alpha-D-Glucose <=> Polyphosphate + alpha-D-Glucose 6-phosphate (R02189, EC 2.7.1.63). Catalysed by polyphosphate glucokinase: CKA38_00650.
2) alpha-D-Glucose 6-phosphate <=> D-Glucose 1-phosphate. D-Glucose 1-phosphate <=> alpha-D-Glucose 6-phosphate (R00959, EC 5.4.2.2). Catalysed by phosphoglucomutase: CKA38_04790.
3) D-Glucose 1-phosphate <=> UDP-glucose. Reaction R00289. No gene is listed for this step.

Reaction sequence 4 (genes listed for only part of it)
1) D-Fructose 6-phosphate <=> D-Mannose 6-phosphate. D-Mannose 6-phosphate <=> D-Fructose 6-phosphate (R00772, EC 5.3.1.8). Catalysed by mannose-6-phosphate isomerase: CKA38_12320.
2) D-Mannose 6-phosphate <=> D-Mannose 1-phosphate. Reaction R01818. No gene is listed for this step.
3) D-Mannose 1-phosphate <=> GDP-mannose. GTP + D-Mannose 1-phosphate <=> Diphosphate + GDP-mannose (R00885, EC 2.7.7.13). Catalysed by mannose-1-phosphate guanylyltransferase: CKA38_02600.

Further reactions
* UDP-N-acetyl-alpha-D-glucosamine => UDP-N-acetyl-3-(1-carboxyvinyl)-D-glucosamine. Phosphoenolpyruvate + UDP-N-acetyl-alpha-D-glucosamine <=> UDP-N-acetyl-3-(1-carboxyvinyl)-D-glucosamine + Orthophosphate (R00660, EC 2.5.1.7). Catalysed by UDP-N-acetylglucosamine 1-carboxyvinyltransferase: CKA38_03285.
* N-Acetyl-alpha-D-galactosamine 1-phosphate <=> UDP-N-acetyl-D-galactosamine. UTP + N-Acetyl-alpha-D-galactosamine 1-phosphate <=> Diphosphate + UDP-N-acetyl-D-galactosamine (R10183, EC 2.7.7.83). Catalysed by UDP-N-acetylglucosamine/UDP-N-acetylgalactosamine diphosphorylase: CKA38_04785.
* UDP-glucuronate => UDP-D-xylose. UDP-glucuronate <=> UDP-D-xylose + CO2 (R01384, EC 4.1.1.35). Catalysed by UDP-glucuronate decarboxylase: CKA38_08390.
* alpha-D-Galactose => alpha-D-Galactose 1-phosphate. ATP + alpha-D-Galactose <=> ADP + alpha-D-Galactose 1-phosphate (R01092, EC 2.7.1.6). Catalysed by galactokinase: galK (CKA38_08610).
* UDP-glucose <=> UDP-alpha-D-galactose (R00291, EC 5.1.3.2). Catalysed by UDP-glucose 4-epimerase: galE (CKA38_01825).
* D-Glucosamine 6-phosphate => D-Fructose 6-phosphate. D-Glucosamine 6-phosphate + H2O <=> D-Fructose 6-phosphate + Ammonia (R00765, EC 3.5.99.6). Catalysed by glucosamine-6-phosphate deaminase: CKA38_11800, nagB (CKA38_13135).
* N-Acetyl-D-glucosamine <=> N-Acetyl-D-mannosamine (R01207, EC 5.1.3.8). Catalysed by N-acylglucosamine 2-epimerase: CKA38_09990.
* N-Acetyl-D-mannosamine 6-phosphate <=> N-Acetyl-D-glucosamine 6-phosphate. N-Acetyl-D-glucosamine 6-phosphate <=> N-Acetyl-D-mannosamine 6-phosphate (R02087, EC 5.1.3.9). Catalysed by N-acylglucosamine-6-phosphate 2-epimerase: CKA38_08365.
* N-Acetyl-D-glucosamine 6-phosphate => D-Glucosamine 6-phosphate. N-Acetyl-D-glucosamine 6-phosphate + H2O <=> D-Glucosamine 6-phosphate + Acetate (R02059, EC 3.5.1.25). Catalysed by N-acetylglucosamine-6-phosphate deacetylase: CKA38_11805.
* Chitobiose => N-Acetyl-D-glucosamine. Chitobiose + H2O <=> 2 N-Acetyl-D-glucosamine (R00022, EC 3.2.1.52). Catalysed by hexosaminidase: CKA38_13140.
* alpha-D-Glucose 6-phosphate <=> beta-D-Fructose 6-phosphate (R02740, EC 5.3.1.9). Catalysed by glucose-6-phosphate isomerase: pgi (CKA38_06460).
* alpha-D-Glucose 6-phosphate <=> D-Fructose 6-phosphate (R13199, EC 5.3.1.9). Catalysed by glucose-6-phosphate isomerase: pgi.
* D-Glucose 1-phosphate <=> ADP-glucose. ATP + D-Glucose 1-phosphate <=> Diphosphate + ADP-glucose (R00948, EC 2.7.7.27). Catalysed by glucose-1-phosphate adenylyltransferase: CKA38_11625.
* Arabinan => L-Arabinose. Arabinan + H2O <=> Arabinan + L-Arabinose (R01762, EC 3.2.1.55). Catalysed by alpha-L-arabinofuranosidase: CKA38_04925.
* GDP-mannose <=> GDP-L-galactose (R00889, EC 5.1.3.18). Catalysed by GDP-D-mannose 3', 5'-epimerase: CKA38_01420.
* GDP-mannose <=> GDP-L-gulose (R07672, EC 5.1.3.18). Catalysed by GDP-D-mannose 3', 5'-epimerase: CKA38_01420.
* D-Fructose => D-Fructose 6-phosphate. ATP + D-Fructose <=> ADP + D-Fructose 6-phosphate (R00760, EC 2.7.1.4). Catalysed by fructokinase: CKA38_02825, CKA38_12770.

The pathway described above: Amino sugar and nucleotide sugar metabolism - Ereboglobus luteus
KEGG pathway elut00520
Class: Metabolism > Glycan biosynthesis and metabolism

Modules complete in this genome
* UDP-GlcNAc biosynthesis, prokaryotes, Fru-6P => UDP-GlcNAc (M00909)
* UDP-GlcA/GalA biosynthesis, UDP-Glc => UDP-GlcA => UDP-GalA (M00999)
